Betaine biosynthesis via choline pathway in Tuber melanosporum Mel28

Class: Amine and polyamine biosynthesis. Proteins placed by automatic annotation (unreviewed entries).

Sub-pathway: betaine aldehyde from choline (monooxygenase route)
Step 1 of 1: choline monooxygenase (EC 1.14.15.7). Genes: GSTUM_00004275001 (D5G5D1)
  choline + 2 reduced [2Fe-2S]-[ferredoxin] + O2 + 2 H(+) = betaine aldehyde hydrate + 2 oxidized [2Fe-2S]-[ferredoxin] + H2O [RHEA:17769]
